Transferases: transferring phosphorus-containing groups (EC 2.7) in the metabolic network rhea_PLAF7 of Plasmodium falciparum (isolate 3D7)

- guanylate kinase: ADP + dGDP <=> ATP + dGMP [generic compartment 1]. Genes: TMK. EC 2.7.4.8
- [RNA-polymerase]-subunit kinase: [DNA-directed RNA polymerase] + ATP <=> phospho-[DNA-directed RNA polymerase] + ADP [generic compartment 1]. Genes: PK5. EC 2.7.11.23
- nucleoside-triphosphate--adenylate kinase: ADP + a ribonucleoside 5'-diphosphate <=> AMP + a ribonucleoside 5'-triphosphate [generic compartment 1]. Genes: GAK. EC 2.7.4.10
- non-specific serine/threonine protein kinase: O-phospho-L-seryl-[protein] + ADP <=> L-seryl-[protein] + ATP [generic compartment 1]. Genes: PK5 or CDPK1 or CDPK2 or CDPK3 or CDPK4 or CDPK5 or eIK1 or eIK2 or CK1 or PKG or PK4. EC 2.7.11.1, 2.7.11.22, 2.7.11.12
- RNA(n) + a ribonucleoside 5'-triphosphate <=> diphosphate + RNA(n+1) [generic compartment 1]. Genes: RPOB_PLAF7 or RPOC1_PLAF7 or rpoC2. EC 2.7.7.6
- non-specific serine/threonine protein kinase: L-threonyl-[protein] + ATP <=> O-phospho-L-threonyl-[protein] + ADP [generic compartment 1]. Genes: PK5 or CDPK1 or CDPK2 or CDPK3 or CDPK4 or CDPK5 or eIK1 or eIK2 or CK1 or PKG or PK4. EC 2.7.11.1, 2.7.11.22, 2.7.11.12
- 1-phosphatidylinositol-4-phosphate 5-kinase: a 1,2-diacyl-sn-glycero-3-phospho-(1D-myo-inositol 4-phosphate) + ATP <=> ADP + a 1,2-diacyl-sn-glycero-3-phospho-(1D-myo-inositol-4,5-bisphosphate) [generic compartment 1]. Genes: PIP5K. EC 2.7.1.68
- nucleoside-triphosphate--adenylate kinase: GDP + ADP <=> GTP + AMP [generic compartment 1]. Genes: GAK. EC 2.7.4.10
- phosphoglycerate kinase: (2R)-3-phospho-glyceroyl phosphate + ADP <=> ATP + (2R)-3-phosphoglycerate [generic compartment 1]. Genes: PFI1105w. EC 2.7.2.3
- adenylate kinase: 2 ADP <=> AMP + ATP [generic compartment 1]. Genes: PFA_0530c or AK1 or AK2. EC 2.7.4.3
- dTMP kinase: ADP + dTDP <=> ATP + dTMP [generic compartment 1]. Genes: TMK. EC 2.7.4.9
